Pathway: Lipopolysaccharide biosynthesis - Pseudooceanicola algae
KEGG pathway palw00540
Organism: Pseudooceanicola algae (Prokaryotes > Bacteria > Alphaproteobacteria > Pseudooceanicola)
Genes are placed on KEGG's reference pathway by orthology. The organism may not use every step.
Class: Metabolism > Glycan biosynthesis and metabolism

## KDO2-lipid A biosynthesis, Raetz pathway, LpxL-LpxM type (module M00060, partly present)
Step 1: UDP-N-acetyl-alpha-D-glucosamine => UDP-3-O-(3-hydroxytetradecanoyl)-N-acetylglucosamine. (3R)-3-Hydroxytetradecanoyl-[acyl-carrier protein] + UDP-N-acetyl-alpha-D-glucosamine <=> Acyl-carrier protein + UDP-3-O-(3-hydroxytetradecanoyl)-N-acetylglucosamine (R04567, EC 2.3.1.129). Catalysed by UDP-N-acetylglucosamine acyltransferase: lpxA (PSAL_007310).
Step 2: UDP-3-O-(3-hydroxytetradecanoyl)-N-acetylglucosamine => UDP-3-O-(3-hydroxytetradecanoyl)-D-glucosamine. UDP-3-O-(3-hydroxytetradecanoyl)-N-acetylglucosamine + H2O <=> UDP-3-O-(3-hydroxytetradecanoyl)-D-glucosamine + Acetate (R04587, EC 3.5.1.108). Catalysed by UDP-3-O-[3-hydroxymyristoyl] N-acetylglucosamine deacetylase: lpxC (PSAL_004440).
Step 3: UDP-3-O-(3-hydroxytetradecanoyl)-D-glucosamine => UDP-2,3-bis(3-hydroxytetradecanoyl)glucosamine. UDP-3-O-(3-hydroxytetradecanoyl)-D-glucosamine + (3R)-3-Hydroxytetradecanoyl-[acyl-carrier protein] <=> UDP-2,3-bis(3-hydroxytetradecanoyl)glucosamine + Acyl-carrier protein (R04550, EC 2.3.1.191). Catalysed by UDP-3-O-[3-hydroxymyristoyl] glucosamine N-acyltransferase: lpxD (PSAL_009720).
Step 4: UDP-2,3-bis(3-hydroxytetradecanoyl)glucosamine => Lipid X. UDP-2,3-bis(3-hydroxytetradecanoyl)glucosamine + H2O <=> UMP + Lipid X (R04549, EC 3.6.1.54). Catalysed by UDP-2,3-diacylglucosamine hydrolase: lpxI (PSAL_007320).
Step 5: UDP-2,3-bis(3-hydroxytetradecanoyl)glucosamine + Lipid X => Lipid A disaccharide. UDP-2,3-bis(3-hydroxytetradecanoyl)glucosamine + Lipid X <=> UDP + Lipid A disaccharide (R04606, EC 2.4.1.182). Catalysed by lipid-A-disaccharide synthase: lpxB (PSAL_007330).
Step 6: Lipid A disaccharide => 2,3,2'3'-Tetrakis(3-hydroxytetradecanoyl)-D-glucosaminyl-1,6-beta-D-glucosamine 1,4'-bisphosphate. ATP + Lipid A disaccharide <=> ADP + 2,3,2'3'-Tetrakis(3-hydroxytetradecanoyl)-D-glucosaminyl-1,6-beta-D-glucosamine 1,4'-bisphosphate (R04657, EC 2.7.1.130). Catalysed by tetraacyldisaccharide 4'-kinase: lpxK (PSAL_028430).
Step 7: 2,3,2'3'-Tetrakis(3-hydroxytetradecanoyl)-D-glucosaminyl-1,6-beta-D-glucosamine 1,4'-bisphosphate => 3-Deoxy-D-manno-octulosonyl-lipid IV(A). 2,3,2'3'-Tetrakis(3-hydroxytetradecanoyl)-D-glucosaminyl-1,6-beta-D-glucosamine 1,4'-bisphosphate + CMP-3-deoxy-D-manno-octulosonate <=> 3-Deoxy-D-manno-octulosonyl-lipid IV(A) + CMP (R04658, EC 2.4.99.12). Catalysed by 3-deoxy-D-manno-octulosonic-acid transferase: waaA_1 (PSAL_004720), waaA_2 (PSAL_028440).
Step 8: 3-Deoxy-D-manno-octulosonyl-lipid IV(A) => KDO2-lipid IVA. 3-Deoxy-D-manno-octulosonyl-lipid IV(A) + CMP-3-deoxy-D-manno-octulosonate <=> KDO2-lipid IVA + CMP (R05074, EC 2.4.99.13). Catalysed by 3-deoxy-D-manno-octulosonic-acid transferase: waaA_1, waaA_2.
Step 9: KDO2-lipid IVA => Lauroyl-KDO2-lipid IV(A). Dodecanoyl-[acyl-carrier protein] + KDO2-lipid IVA <=> Lauroyl-KDO2-lipid IV(A) + Acyl-carrier protein (R05146, EC 2.3.1.241). Catalysed by Kdo2-lipid IVA lauroyltransferase/acyltransferase: lpxL (PSAL_011920).
Step 10: Lauroyl-KDO2-lipid IV(A) => KDO2-lipid A. Reaction R05075. No gene is listed for this step.

## Further reactions
* Octadecanoyl-[acyl-carrier protein] + H. pylori KDO2-lipid IVA <=> Stearoyl-KDO2-lipid IVA + Acyl-carrier protein (R12193, EC 2.3.1.-). Catalysed by Kdo2-lipid IVA lauroyltransferase/acyltransferase: lpxL.
* 3-Deoxy-D-manno-octulosonyl-lipid IV(A) + CMP-3-deoxy-D-manno-octulosonate <=> Di[3-deoxy-D-manno-octulosonyl]-lipid IV(A) + CMP (R06285, EC 2.4.99.13). Catalysed by 3-deoxy-D-manno-octulosonic-acid transferase: waaA_1, waaA_2.
